Target: Mthfr
Organism: Rattus norvegicus (translated from human by orthology)
Evidence: text mining, prediction, high-throughput screens or automatic expansion of pathway diagrams; not curated as such by hand
Identifier: A0A8I6A4C5

Text-mined or predicted regulation:
- Ccnb1 acts on Mthfr [REACH, RLIMS-P; PMID 24769206]
- Ets1 regulates transcription of Mthfr [PAZAR, DoRothEA confidence D; PMID 20019798]
- Gata2 (Endothelial transcription factor GATA-2) regulates transcription of Mthfr [ENCODE-proximal, PAZAR, DoRothEA confidence D; PMID 21808000]
- Jun (Transcription factor Jun) induces transcription of Mthfr [GEREDB, RegNetwork, TRED, DoRothEA confidence D; PMID 18065414]
- Transcription factors without a cited paper, each regulates transcription of Mthfr: A0A0G2K331, A6KCI3 [JASPAR, ReMap, DoRothEA confidence C]; A0A8I5ZJF5, A0A8I6AE94, E2f5, Etv1, F7EYG9, Mynn, Neurod1, Nr2c2, Zfp318, Znf24 [ReMap, DoRothEA confidence D]; A6IBW0, Atf3, Fosl1, Gata1, Max, Nfe2, Sin3a, Srebf2, Tal1, Usf2, Zbtb7a [ENCODE-proximal]; A6JIQ4 [HOCOMOCO, ReMap, DoRothEA confidence C]; Egr1, Fos, Foxp1, Tfap2c, Zfp263 [PAZAR, DoRothEA confidence D]; Elk1, Foxk2 [ARACNe-GTEx, ReMap, DoRothEA confidence C]; Srebf1 [ENCODE-proximal, ReMap, DoRothEA confidence D]; Tfap2a [RegNetwork, TRED, DoRothEA confidence D]